EMBL GEMs Lactobacillus equi DSM 15833 JCM 10991: Nucleotide Salvage Pathway
Organism: Lactobacillus equi DSM 15833 JCM 10991
58 reactions and 41 genes.
The model file names no subsystems; reactions are grouped by the subsystem or pathway that their identifiers have in BiGG, VMH, KEGG or MetaCyc, so a group may be only a fragment of its pathway.

1. Adenine deaminase, EC 3.5.4.2
   Adenine + H+ + H2O -> Hypoxanthine + Ammonium  (cytosol)
   Genes: WP_035188905.1

2. Hypoxanthine phosphoribosyltransferase (Hypoxanthine), EC 2.4.2.8
   Hypoxanthine + 5-Phospho-alpha-D-ribose 1-diphosphate -> IMP + Diphosphate  (cytosol)
   Genes: WP_023859825.1

3. Adenylate kinase, EC 2.7.4.3
   AMP + ATP <-> 2 ADP  (cytosol)
   Genes: WP_023859583.1

4. Adenosine kinase, EC 2.7.1.74
   Adenosine + ATP -> ADP + AMP + H+  (cytosol)
   Genes: WP_025020808.1

5. Adenine phosphoribosyltransferase, EC 2.4.2.8
   Adenine + 5-Phospho-alpha-D-ribose 1-diphosphate -> AMP + Diphosphate  (cytosol)
   Genes: WP_025020545.1

6. ATP amine hydrolysis (spontaneous), EC 3.5.4.18
   ATP + H+ + H2O -> ITP + Ammonium  (cytosol)
   Genes: none (spontaneous)

7. Nucleoside-triphosphatase (ITP), EC 3.6.1.5
   H2O + ITP -> H+ + IDP + Phosphate  (cytosol)
   Genes: WP_025020629.1

8. Nucleoside triphosphate pyrophosphorylase (itp), EC 3.6.1.8
   H2O + ITP -> H+ + IMP + Diphosphate  (cytosol)
   Genes: WP_025021453.1

9. Cytosine deaminase, EC 3.5.4.1
   Cytosine + H+ + H2O -> Ammonium + Uracil  (cytosol)
   Genes: WP_035187822.1

10. Uracil phosphoribosyltransferase, EC 2.4.2.9
   5-Phospho-alpha-D-ribose 1-diphosphate + Uracil -> Diphosphate + UMP  (cytosol)
   Genes: WP_023858739.1 or WP_023859411.1

11. 5'-nucleotidase (UMP), EC 3.1.3.5
   H2O + UMP -> Phosphate + Uridine  (cytosol)
   Genes: WP_025021366.1 or WP_051527957.1

12. Uridine kinase  ATPUridine, EC 2.7.1.48
   ATP + Uridine -> ADP + H+ + UMP  (cytosol)
   Genes: WP_025021568.1

13. UMP kinase, EC 2.7.4.4
   ATP + UMP <-> ADP + UDP  (cytosol)
   Genes: WP_023858853.1 or WP_023859664.1

14. Uridine kinase (GTP:Uridine), EC 2.7.1.48
   GTP + Uridine -> GDP + H+ + UMP  (cytosol)
   Genes: WP_025021568.1

15. ATP:cytidine 5'-phosphotransferase, EC 2.7.1.48
   ATP + Cytidine -> ADP + CMP + H+  (cytosol)
   Genes: WP_025021568.1

16. Cytidine kinase (GTP), EC 2.7.1.48
   Cytidine + GTP -> CMP + GDP + H+  (cytosol)
   Genes: WP_025021568.1

17. Cytidylate kinase (CMP), EC 2.7.4.25
   ATP + CMP <-> ADP + CDP  (cytosol)
   Genes: WP_023858853.1

18. Nucleoside-diphosphate kinase (ATP:CDP), EC 2.7.4.6
   ATP + CDP <-> ADP + CTP  (cytosol)
   Genes: WP_023858648.1

19. Nucleoside-triphosphatase (CTP), EC 3.6.1.5
   CTP + H2O -> CDP + H+ + Phosphate  (cytosol)
   Genes: WP_025020629.1

20. Ribonucleoside-diphosphate reductase (CDP), EC 1.17.4.1
   CDP + Reduced thioredoxin -> DCDP + H2O + Oxidized thioredoxin  (cytosol)
   Genes: WP_023859004.1 or (WP_025020449.1 and WP_035187825.1)

21. Cytidylate kinase (dCMP), EC 2.7.4.25
   ATP + DCMP <-> ADP + DCDP  (cytosol)
   Genes: WP_023858853.1

22. Nucleoside-diphosphate kinase (ATP:dCDP), EC 2.7.4.6
   ATP + DCDP <-> ADP + DCTP  (cytosol)
   Genes: WP_023858648.1

23. Nucleoside triphosphate pyrophosphorylase (dctp), EC 3.6.1.65
   DCTP + H2O -> DCMP + H+ + Diphosphate  (cytosol)
   Genes: WP_025020589.1 or WP_025021541.1 or WP_035188698.1

24. Nucleoside triphosphate pyrophosphorylase (ctp), EC 3.6.1.8
   CTP + H2O -> CMP + H+ + Diphosphate  (cytosol)
   Genes: WP_025020589.1 or WP_025021541.1 or WP_035188698.1

25. Ribonucleoside triphosphate reductase  CTP, EC 1.17.4.2
   CTP + Reduced thioredoxin -> DCTP + H2O + Oxidized thioredoxin  (cytosol)
   Genes: WP_081782006.1

26. Deoxyadenylate kinase, EC 2.7.4.3
   ATP + DAMP <-> ADP + DADP  (cytosol)
   Genes: WP_023859583.1 or WP_025021518.1

27. Nucleoside-diphosphate kinase (ATP:dADP), EC 2.7.4.6
   ATP + DADP <-> ADP + DATP  (cytosol)
   Genes: WP_023858648.1

28. Diguanylate cyclase
   2 GTP -> 2 Diphosphate + Cyclic diguanosine monophosphate  (cytosol)
   Genes: WP_023859699.1 or WP_023860132.1 or WP_025020453.1 or WP_025020502.1 or WP_025020506.1 or WP_025021253.1 or WP_025021255.1 or WP_025021373.1 or WP_081781959.1 or WP_081781962.1

29. GTP amine hydrolysis (spontaneous)
   GTP + H+ + H2O -> Ammonium + XTP  (cytosol)
   Genes: none (spontaneous)

30. Nucleoside triphosphate pyrophosphorylase (xtp), EC 3.6.1.66
   H2O + XTP -> H+ + Diphosphate + Xanthosine 5'-phosphate  (cytosol)
   Genes: WP_025021453.1

31. Guanine phosphoribosyltransferase, EC 2.4.2.8
   Guanine + 5-Phospho-alpha-D-ribose 1-diphosphate -> GMP + Diphosphate  (cytosol)
   Genes: WP_023859825.1 or WP_025020545.1

32. Guanylate kinase (GMP:ATP), EC 2.7.4.8
   ATP + GMP <-> ADP + GDP  (cytosol)

33. Inosine hydrolase, EC 3.2.2.8
   H2O + Inosine -> Hypoxanthine + D-Ribose  (cytosol)
   Genes: WP_025021432.1

34. Linear diguanylate phosphodiesterase
   H2O + 5-Phosphoguanylyl(3->5)guanosine -> 2 GMP + H+  (cytosol)

35. Nucleoside-diphosphate kinase (ATP:GDP), EC 2.7.4.6
   ATP + GDP <-> ADP + GTP  (cytosol)
   Genes: WP_023858648.1

36. Nucleoside-diphosphate kinase (ATP:UDP), EC 2.7.4.6
   ATP + UDP <-> ADP + UTP  (cytosol)
   Genes: WP_023858648.1

37. Ribonucleoside triphosphate reductase  UTP, EC 1.17.4.2
   Reduced thioredoxin + UTP -> DUTP + H2O + Oxidized thioredoxin  (cytosol)
   Genes: WP_081782006.1

38. DUTP diphosphatase, EC 3.6.1.23
   DUTP + H2O -> DUMP + H+ + Diphosphate  (cytosol)
   Genes: WP_023859063.1

39. 5'-nucleotidase (dUMP), EC 3.1.3.89
   DUMP + H2O -> Deoxyuridine + Phosphate  (cytosol)
   Genes: WP_025021366.1 or WP_051527957.1

40. Deoxyuridine kinase (ATP:Deoxyuridine), EC 2.7.1.21
   ATP + Deoxyuridine -> ADP + DUMP + H+  (cytosol)
   Genes: WP_025020968.1

41. Thymidylate synthase, EC 2.1.1.45
   DUMP + 5,10-Methylenetetrahydrofolate -> 7,8-Dihydrofolate + DTMP  (cytosol)
   Genes: WP_035187844.1

42. DTMP kinase, EC 2.7.4.9
   ATP + DTMP <-> ADP + DTDP  (cytosol)
   Genes: WP_025020446.1

43. Nucleoside-diphosphate kinase (ATP:dTDP), EC 2.7.4.6
   ATP + DTDP <-> ADP + DTTP  (cytosol)
   Genes: WP_023858648.1

44. 5'-nucleotidase (dTMP), EC 3.1.3.89
   DTMP + H2O -> Phosphate + Thymidine  (cytosol)
   Genes: WP_025021366.1 or WP_051527957.1

45. Thymidine kinase (ATP:thymidine), EC 2.7.1.21
   ATP + Thymidine -> ADP + DTMP + H+  (cytosol)
   Genes: WP_025020968.1

46. Uridylate kinase (dUMP), EC 2.7.4.9
   ATP + DUMP <-> ADP + DUDP  (cytosol)
   Genes: WP_023858853.1 or WP_023859664.1 or WP_025020446.1

47. Nucleoside-diphosphate kinase (ATP:dUDP), EC 2.7.4.6
   ATP + DUDP <-> ADP + DUTP  (cytosol)
   Genes: WP_023858648.1

48. Nicotinate-nucleotide adenylyltransferase, EC 2.7.7.18
   ATP + H+ + Nicotinate D-ribonucleotide <-> Deamino-NAD+ + Diphosphate  (cytosol)
   Genes: WP_025020313.1

49. Nucleoside-triphosphatase (GTP), EC 3.6.5.6
   GTP + H2O -> GDP + H+ + Phosphate  (cytosol)
   Genes: WP_025020629.1

50. Nucleoside triphosphate pyrophosphorylase (gtp), EC 3.6.1.8
   GTP + H2O -> GMP + H+ + Diphosphate  (cytosol)
   Genes: WP_025020589.1

51. 3',5'-cyclic-nucleotide phosphodiesterase, EC 3.1.4.53
   CAMP + H2O -> AMP + H+  (cytosol)
   Genes: WP_081781962.1

52. Ribonucleoside-diphosphate reductase (ADP), EC 1.17.4.1
   ADP + Reduced thioredoxin -> DADP + H2O + Oxidized thioredoxin  (cytosol)
   Genes: WP_023859004.1

53. Ribonucleoside-diphosphate reductase (GDP), EC 1.17.4.1
   GDP + Reduced thioredoxin -> DGDP + H2O + Oxidized thioredoxin  (cytosol)
   Genes: WP_023859004.1 or (WP_025020449.1 and WP_035187825.1)

54. Nucleoside-diphosphate kinase (ATP:dGDP), EC 2.7.4.6
   ATP + DGDP <-> ADP + DGTP  (cytosol)
   Genes: WP_023858648.1

55. Ribonucleoside-diphosphate reductase (UDP), EC 1.17.4.1
   Reduced thioredoxin + UDP -> DUDP + H2O + Oxidized thioredoxin  (cytosol)
   Genes: WP_023859004.1

56. Ribonucleoside triphosphate reductase  ATP, EC 1.17.4.2
   ATP + Reduced thioredoxin -> DATP + H2O + Oxidized thioredoxin  (cytosol)
   Genes: WP_081782006.1

57. Ribonucleoside triphosphate reductase  GTP, EC 1.17.4.2
   GTP + Reduced thioredoxin -> DGTP + H2O + Oxidized thioredoxin  (cytosol)
   Genes: WP_081782006.1

58. Xanthine phosphoribosyltransferase, EC 2.4.2.8
   5-Phospho-alpha-D-ribose 1-diphosphate + Xanthine -> Diphosphate + Xanthosine 5'-phosphate  (cytosol)
   Genes: WP_025020493.1